Organism: Palleronia pelagia. Proteins placed by automatic annotation (unreviewed entries).

Member: 3-hydroxyacyl-CoA dehydrogenase (EC 1.1.1.35). Genes: SAMN04488011_102480 (A0A1H8DUC7), SAMN04488011_10799 (A0A1H8K4M5)
  a (3S)-3-hydroxyacyl-CoA + NAD(+) = a 3-oxoacyl-CoA + NADH + H(+) [RHEA:22432]

Pathway: fatty acid beta-oxidation (lipid metabolism) in Palleronia pelagia.
